Regulon: Carubv10020705m.g targets
Species: Capsella rubella
Database: PlantRegMap
Method: promoter scan with the factor's binding motif, no further support

Genes with the motif in their promoter (159):
Carubv10022489m.g, Carubv10027151m.g, Carubv10016097m.g, Carubv10013461m.g, Carubv10000456m.g, Carubv10025930m.g, Carubv10024405m.g, Carubv10015663m.g, Carubv10003093m.g, Carubv10006009m.g, Carubv10012414m.g, Carubv10000564m.g, Carubv10020275m.g, Carubv10015116m.g, Carubv10018155m.g, Carubv10020050m.g, Carubv10015322m.g, Carubv10025806m.g, Carubv10009688m.g, Carubv10015115m.g, Carubv10008938m.g, Carubv10017581m.g, Carubv10008452m.g, Carubv10025907m.g, Carubv10025923m.g,
Carubv10020087m.g, Carubv10016910m.g, Carubv10028280m.g, Carubv10000614m.g, Carubv10014711m.g, Carubv10011708m.g, Carubv10000203m.g, Carubv10001591m.g, Carubv10020762m.g, Carubv10024932m.g, Carubv10019131m.g, Carubv10012767m.g, Carubv10016063m.g, Carubv10003614m.g, Carubv10014963m.g, Carubv10012151m.g, Carubv10022183m.g, Carubv10015675m.g, Carubv10005107m.g, Carubv10021441m.g, Carubv10019395m.g, Carubv10012594m.g, Carubv10008623m.g, Carubv10012575m.g, Carubv10027751m.g,
Carubv10022472m.g, Carubv10022058m.g, Carubv10013392m.g, Carubv10008940m.g, Carubv10012344m.g, Carubv10027703m.g, Carubv10028457m.g, Carubv10002742m.g, Carubv10013370m.g, Carubv10003158m.g, Carubv10021007m.g, Carubv10001307m.g, Carubv10017847m.g, Carubv10018372m.g, Carubv10017280m.g, Carubv10020018m.g, Carubv10006654m.g, Carubv10014345m.g, Carubv10018733m.g, Carubv10002037m.g, Carubv10011732m.g, Carubv10015854m.g, Carubv10007296m.g, Carubv10009497m.g, Carubv10028183m.g,
Carubv10025410m.g, Carubv10006243m.g, Carubv10003419m.g, Carubv10024797m.g, Carubv10004828m.g, Carubv10018590m.g, Carubv10017127m.g, Carubv10019171m.g, Carubv10026565m.g, Carubv10004798m.g, Carubv10028142m.g, Carubv10006350m.g, Carubv10016564m.g, Carubv10018235m.g, Carubv10014609m.g, Carubv10022602m.g, Carubv10023186m.g, Carubv10008827m.g, Carubv10020422m.g, Carubv10024258m.g, Carubv10008547m.g, Carubv10003856m.g, Carubv10016041m.g, Carubv10026339m.g, Carubv10003969m.g,
Carubv10002855m.g, Carubv10027632m.g, Carubv10023175m.g, Carubv10022864m.g, Carubv10018298m.g, Carubv10024591m.g, Carubv10004406m.g, Carubv10017991m.g, Carubv10021235m.g, Carubv10023821m.g, Carubv10025868m.g, Carubv10018700m.g, Carubv10006198m.g, Carubv10002236m.g, Carubv10001850m.g, Carubv10007455m.g, Carubv10025065m.g, Carubv10003223m.g, Carubv10026324m.g, Carubv10011353m.g, Carubv10018036m.g, Carubv10016215m.g, Carubv10012691m.g, Carubv10002396m.g, Carubv10013743m.g,
Carubv10005569m.g, Carubv10023236m.g, Carubv10001437m.g, Carubv10027371m.g, Carubv10019407m.g, Carubv10024343m.g, Carubv10007118m.g, Carubv10014810m.g, Carubv10021291m.g, Carubv10026682m.g, Carubv10020793m.g, Carubv10026084m.g, Carubv10007819m.g, Carubv10022369m.g, Carubv10016514m.g, Carubv10009549m.g, Carubv10002846m.g, Carubv10020035m.g, Carubv10019123m.g, Carubv10000200m.g, Carubv10019244m.g, Carubv10025341m.g, Carubv10023089m.g, Carubv10015435m.g, Carubv10000841m.g,
Carubv10007679m.g, Carubv10013786m.g, Carubv10013298m.g, Carubv10015147m.g, Carubv10026494m.g, Carubv10002896m.g, Carubv10014223m.g, Carubv10013741m.g, Carubv10010935m.g
